Polypeptide chain elongation in Salmonella enterica subsp. enterica serovar Typhimurium str. SL1344

Class: Protein biosynthesis. Proteins placed by automatic annotation (unreviewed entries).

Other members. Genes: efp (SL1344_4271, A0A0H3NPH5)
